Protein lipoylation via endogenous pathway in Candidatus Accumulibacter aalborgensis

Class: Protein modification. Proteins placed by automatic annotation (unreviewed entries).

Sub-pathway: protein N(6)-(lipoyl)lysine from octanoyl-[acyl-carrier-protein]
Step 1 of 2: lipoyl(octanoyl) transferase (EC 2.3.1.181). Genes: lipB (ACCAA_170007, A0A1A8XKZ8)
  octanoyl-[ACP] + L-lysyl-[protein] = N(6)-octanoyl-L-lysyl-[protein] + holo-[ACP] + H(+) [RHEA:17665]
Step 2 of 2: lipoyl synthase (EC 2.8.1.8). Genes: lipA (ACCAA_170008, A0A1A8XHJ2)
  [[Fe-S] cluster scaffold protein carrying a second [4Fe-4S](2+) cluster] + N(6)-octanoyl-L-lysyl-[protein] + 2 oxidized [2Fe-2S]-[ferredoxin] + 2 S-adenosyl-L-methionine + 4 H(+) = [[Fe-S] cluster scaffold protein] + N(6)-[(R)-dihydrolipoyl]-L-lysyl-[protein] + 4 Fe(3+) + 2 hydrogen sulfide + 2 5'-deoxyadenosine + 2 L-methionine + 2 reduced [2Fe-2S]-[ferredoxin] [RHEA:16585]
